MapMan bin: Multi-process regulation > calcium-dependent signalling > SnRK2-interacting calcium sensor activities > SRC2-clade calcium sensor
Species: Oropetium thomaeum
Database: MapMan bin assignment (PLAZA 5.0)
Identifier: 27.7.3.4
Parent bin: Multi-process regulation > calcium-dependent signalling > SnRK2-interacting calcium sensor activities

Genes assigned to this bin (3):
- Ot_Chr2_g05537
- Ot_Chr9_g20273
- Ot_Chr4_g26503
